Tetrahydrofolate interconversion in Levilactobacillus suantsaiihabitans

Class: One-carbon metabolism. Proteins placed by automatic annotation (unreviewed entries).

Member: glycine hydroxymethyltransferase (EC 2.1.2.1). Genes: glyA (EGT51_04870, A0A4Z0J905)
  (6R)-5,10-methylene-5,6,7,8-tetrahydrofolate + glycine + H2O = (6S)-5,6,7,8-tetrahydrofolate + L-serine [RHEA:15481]
Member: formate--tetrahydrofolate ligase (EC 6.3.4.3). Genes: fhs (EGT51_06355, A0A4Z0J8Q5)
  (6S)-5,6,7,8-tetrahydrofolate + formate + ATP = (6R)-10-formyltetrahydrofolate + ADP + phosphate [RHEA:20221]
Member: methylenetetrahydrofolate dehydrogenase (NADP(+)) (EC 1.5.1.5); methenyltetrahydrofolate cyclohydrolase (EC 3.5.4.9). Genes: folD (EGT51_06560, A0A4Z0JAZ2)
  (6R)-5,10-methylene-5,6,7,8-tetrahydrofolate + NADP(+) = (6R)-5,10-methenyltetrahydrofolate + NADPH [RHEA:22812]
  (6R)-5,10-methenyltetrahydrofolate + H2O = (6R)-10-formyltetrahydrofolate + H(+) [RHEA:23700]
